DTMP biosynthesis via salvage pathway in Thalassovita mangrovi

Class: Pyrimidine metabolism. Proteins placed by automatic annotation (unreviewed entries).

Sub-pathway: dTMP from thymine
Step 1 of 2: thymidine phosphorylase (EC 2.4.2.4); pyrimidine-nucleoside phosphorylase (EC 2.4.2.2). Genes: deoA (GR167_19170, A0A6L8LQR5)
  thymidine + phosphate = 2-deoxy-alpha-D-ribose 1-phosphate + thymine [RHEA:16037]
